Clusters of the STRING functional association network
Organism: Salmonella enterica subsp. enterica serovar Typhimurium str. LT2

Mixed, incl. Glycerol kinase activity, and Tagatose-bisphosphate aldolase activity: galS, fucR, STM3780, STM3781, STM3794
Mixed, incl. Transcription regulator HTH, AraC- type, and Monosaccharide catabolic process: STM0041, STM0042, araD, araA, araB, araC, STM0148, STM0149, STM0563, STM0581, STM1251, ydiP, STM1472, ynfL, cybB, STM1671, rhmA, hcaT, fucO, fucA, fucI, fucK, fucU, ygeA, araE, gntT, gntU, gntK, yhjB, xylB, xylA, xylR, avtA, STM3678, STM3679, yicI, STMD1.48, yiiL, rhaD, rhaA, rhaB, rhaS, rhaR, rhaT, yijO, melR, idnR, idnT, idnO, idnD, idnK, rob
Mixed, incl. Transcription regulator HTH, AraC- type, and Pentose metabolic process: STM0041, STM0042, araD, araA, araB, araC, STM0148, STM0149, STM0563, STM0581, STM1251, ydiP, STM1472, ynfL, STM1671, rhmA, fucO, fucA, fucI, fucK, fucU, ygeA, araE, yhjB, xylB, xylA, xylR, avtA, STM3678, STM3679, yicI, STMD1.48, yiiL, rhaD, rhaA, rhaB, rhaS, rhaR, rhaT, yijO, melR, rob
Mixed, incl. Pentose metabolic process, and Rhamnose catabolic process: STM0041, STM0042, araD, araA, araB, STM0148, STM0149, rhmA, fucO, fucA, fucI, fucK, fucU, ygeA, araE, xylB, xylA, xylR, avtA, STM3678, STM3679, yicI, yiiL, rhaD, rhaA, rhaB, rhaR, rhaT
Mixed, incl. Pentose metabolic process, and Rhamnose catabolic process: araD, araA, araB, rhmA, fucO, fucA, fucI, fucK, fucU, ygeA, araE, xylB, xylA, xylR, avtA, yiiL, rhaD, rhaA, rhaB, rhaR, rhaT
Rhamnose catabolic process, and Fucose metabolism: rhmA, fucO, fucA, fucI, fucK, fucU, yiiL, rhaD, rhaA, rhaB, rhaR, rhaT
Rhamnose metabolism: yiiL, rhaD, rhaA, rhaB, rhaR, rhaT
Xylulose 5-phosphate metabolic process, and Aspartate racemase: araD, araA, araB, ygeA, araE
Glycoside hydrolase family 31, and MFS/sugar transport protein: STM0041, STM0042, STM3678, STM3679, yicI
Transcription regulator HTH, AraC- type, and Hsp20/alpha crystallin family: araC, STM0563, STM0581, STM1251, ydiP, STM1472, ynfL, STM1671, yhjB, STMD1.48, rhaS, yijO, melR, rob
Bacterial transcription activator, effector binding domain, and Transcription regulator HTH-like: araC, STM0563, STM1671, rhaS, melR, rob
Mixed, incl. tRNA-dihydrouridine synthase, and Sodium/solute symporter, conserved site: yhdT, panF, prmA, yhdG, fis
Mixed, incl. Hsp20/alpha crystallin family, and Amidohydrolase 3: STM1251, ydiP, STM1472, yhjB, STMD1.48
Mixed, incl. Gluconokinase activity, and Gluconate transporter: gntT, gntU, gntK, idnR, idnO, idnD, idnK
Mixed, incl. Glyoxylate and dicarboxylate metabolism, and Allantoin catabolic process: STM0159, yacL, kdgT, dtnK, pdxA2, STM0164, allA, allR, gcl, gip, glxR, STM0520, allP, allB, ybbY, glxK, ylbA, allC, allD, fdrA, ylbE, ylbF, ycdW, ydiH, STM2913, STM2914, ygbM, ygbL, ygbK, ygbJ, ygbI, STM2959, gudD, ygcY, gudT, garK, garR, garL, garD, STM3631, yiaE
Mixed, incl. Glyoxylate and dicarboxylate metabolism, and Allantoin catabolic process: allA, allR, gcl, gip, glxR, STM0520, allP, allB, ybbY, glxK, ylbA, allC, allD, fdrA, ylbE, ylbF, ycdW, STM2959, gudD, ygcY, gudT, garK, garR, garL, garD, yiaE
Mixed, incl. Allantoin catabolic process, and Glyoxylate and dicarboxylate metabolism: allA, allR, gcl, gip, glxR, STM0520, allP, allB, ybbY, glxK, ylbA, allC, allD, fdrA, ylbE, ylbF, ycdW, yiaE
Mixed, incl. Allantoin catabolic process, and Nucleobase transport: STM0520, allP, allB, ybbY, glxK, ylbA, allC, allD, fdrA, ylbE, ylbF
Mixed, incl. Allantoin catabolic process, and Purine-cytosine permease: STM0520, allP, allB, ylbA, allC, allD
Glycerate dehydrogenase activity, and Glyoxylate metabolic process: gcl, gip, glxR, ycdW, yiaE
D-Glucarate dehydratase-like, and UxaA/GarD, SAF domain: STM2959, gudD, ygcY, gudT, garD
Mixed, incl. Four-carbon acid sugar kinase, N-terminal domain, and DeoR C-terminal sensor domain: STM0159, yacL, kdgT, dtnK, pdxA2, STM0164, ydiH, STM2913, STM2914, ygbM, ygbL, ygbK, ygbJ, ygbI, STM3631
Mixed, incl. Hydroxypyruvate isomerase-like, and Four-carbon acid sugar kinase, N-terminal domain: STM2914, ygbM, ygbL, ygbK, ygbJ
Mixed, incl. PdxA family, and HNH endonuclease: STM0159, kdgT, dtnK, pdxA2, STM0164
Mixed, incl. Uronic acid metabolic process, and D-galactonate dehydratase DgoD-like: STM0649, STM0650, kdgT2, STM0652, ybeL, rspA, rspB, ydfI, kduD, kduI, STM3079, STM3080, STM3081, STM3082, STM3083, STM3134, uxuA, STM3136, uxaC, STM3169, STM3170, ygiK, kdgK, dgoT, dgoA, dgoK, dgoR, STM3832, STM3833, STM4052, STM4053, yiiZ, yiiM, STM4057
Mixed, incl. Uronic acid metabolic process, and Mannitol dehydrogenase Rossmann domain: STM0649, STM0650, kdgT2, STM0652, ybeL, rspA, rspB, ydfI, kduD, kduI, STM3079, STM3080, STM3081, STM3082, STM3083, uxuA, STM3136, uxaC, kdgK
Mixed, incl. Uronic acid metabolic process, and Propionate catabolism activator: STM0649, STM0650, kdgT2, STM0652, ybeL, rspA, rspB, ydfI, kduD, kduI, uxuA, STM3136, uxaC, kdgK
Glucuronate catabolic process, and Mannitol dehydrogenase Rossmann domain: rspA, rspB, ydfI, uxuA, STM3136, uxaC
Galacturonate catabolic process, and Propionate catabolism activator: STM0649, STM0650, kdgT2, STM0652, ybeL
Mixed, incl. Serine aminopeptidase, S33, and Malate/L-lactate dehydrogenase: STM3079, STM3080, STM3081, STM3082, STM3083
Mixed, incl. Galactonate metabolic process, and Tripartite ATP-independent periplasmic transporters, DctQ component: STM3134, STM3169, STM3170, ygiK, dgoT, dgoA, dgoK, dgoR, STM3832, STM3833, STM4052, STM4053, yiiZ, yiiM, STM4057
Mixed, incl. Tripartite ATP-independent periplasmic transporters, DctQ component, and TRAP transporter solute receptor DctP: STM3134, STM3169, STM3170, ygiK, STM4052, STM4053, yiiZ
Mixed, incl. Galactonate metabolic process, and D-galactonate dehydratase DgoD-like: dgoT, dgoA, dgoK, dgoR, STM3832, STM3833
Mixed, incl. tRNA thio-modification, and Methylthiotransferase: mesJ, thiI, ybeD, lnt, ybeX, ybeY, phoL, miaB, yliG, ycaR, yccK, ycdC, ycfD, ycfC, trmU, ymfB, STM1236, ymfC, ydaO, yfgB, ygfZ, yhaL, yheL, yheM, yheN, yhhP, miaE
Mixed, incl. tRNA thio-modification, and Methylthiotransferase: mesJ, thiI, miaB, yliG, yccK, ycfD, ycfC, trmU, ymfB, STM1236, ymfC, ydaO, yfgB, yheL, yheM, yheN, yhhP, miaE
Mixed, incl. Acyl-CoA N-acyltransferase, and 6-sulfoquinovose(1-) metabolic process: STM0954, aat, rimJ, yncA, ydcP, ydcN, STM1606, rimL, STM1664, STM1665, STM1857, elaA, STM2446, STM2447, yfeZ, ypeA, ypfK, ypfL, ypfI, yfiP, yfiQ, yfiM, yhbS, yhhY, yhhK, yiaC, STM4010, STM4011, STM4012, STM4013, STM4014, STM4015, yshA, yihO, yihP, yihQ, yihR, yihS, yihT, yihU, yihV, yihW, yihX, rbn, yihZ, yiiD, STM4041, STM4042A, STM4042, yjaB, phnO, yjgM, rimI
Mixed, incl. 6-sulfoquinovose(1-) metabolic process, and Helix-turn-helix XRE-family like proteins: ydcP, ydcN, STM1606, STM1664, STM1665, STM4010, STM4011, STM4012, STM4013, STM4014, STM4015, yshA, yihO, yihP, yihQ, yihR, yihS, yihT, yihU, yihV, yihW, yihX, rbn, yihZ, yiiD, STM4041, STM4042A, STM4042
Mixed, incl. 6-sulfoquinovose(1-) metabolic process, and MFS/sugar transport protein: STM4010, STM4011, STM4012, STM4013, STM4014, STM4015, yshA, yihO, yihP, yihQ, yihR, yihS, yihT, yihU, yihV, yihW
6-sulfoquinovose(1-) metabolic process, and MFS/sugar transport protein: yshA, yihO, yihP, yihQ, yihR, yihS, yihT, yihU, yihV, yihW
6-sulfoquinovose(1-) metabolic process, and Aldose 1-epimerase activity: yihQ, yihR, yihS, yihT, yihU
